Gut microbiome atlas model msp_0636: Butanoate metabolism
Organism: Alistipes [Bacteroidales] bacterium 55 9 (metagenomic species pangenome msp_0636)
8 reactions.
The model file names no subsystems; reactions are grouped by the subsystem or pathway that their identifiers have in BiGG, VMH, KEGG or MetaCyc, so a group may be only a fragment of its pathway.

1. 4-Hydroxybutanoate:NAD+ oxidoreductase, EC 1.1.1.61
   NADH + H+ + 4-Oxobutanoate -> NAD + 4-Hydroxybutanoate  (cytosol)

2. acetyl-CoA: 4-hydroxybutanoate CoA transferase, EC 2.8.3.-
   Acetyl-CoA + 4-Hydroxybutanoate <-> Acetate + 4-Hydroxybutyryl-CoA  (cytosol)

3. 4-hydroxybutyryl-CoA dehydratase, EC 4.2.1.120
   4-Hydroxybutyryl-CoA <-> H2O + 3-Butenoyl-CoA  (cytosol)

4. Vinylacetyl-CoA delta3-delta2-isomerase, EC 5.3.3.3
   3-Butenoyl-CoA <-> Crotonyl-CoA  (cytosol)

5. 3-Butyn-1-al:NAD+ oxidoreductase, EC 1.2.1.3
   H2O + NAD + 3-Butyn-1-al -> NADH + 2 H+ + 3-Butynoate  (cytosol)

6. Butanoyl-CoA:orthophosphate butanoyltransferase, EC 2.3.1.19
   Phosphate + H+ + Butyryl-CoA <-> CoA + Butanoylphosphate  (cytosol)

7. ATP:butyrate 1-phosphotransferase, EC 2.7.2.7
   ADP + Butanoylphosphate -> ATP + H+ + Butyrate  (cytosol)

8. Butanoate:CoA ligase (AMP-forming), EC 6.2.1.2
   ATP + CoA + H+ + Butyrate -> PPi + AMP + Butyryl-CoA  (cytosol)